Organism: Cephalotus follicularis. Proteins placed by automatic annotation (unreviewed entries).

Member: 24-methylenesterol C-methyltransferase (EC 2.1.1.143). Genes: CFOL_v3_18989 (A0A1Q3C5L2)
  24-methylidenelophenol + S-adenosyl-L-methionine = (Z)-24-ethylidenelophenol + S-adenosyl-L-homocysteine + H(+) [RHEA:21044]
Other members. Genes: CFOL_v3_02996 (A0A1Q3AUW2)

Pathway: sterol biosynthesis (steroid biosynthesis) in Cephalotus follicularis.
